Organism: Penicillium brasilianum. Proteins placed by automatic annotation (unreviewed entries).

Member: 2-(3-amino-3-carboxypropyl)histidine synthase (EC 2.5.1.108). Genes: PMG11_00081 (A0A0F7TD17)
  L-histidyl-[translation elongation factor 2] + S-adenosyl-L-methionine = 2-[(3S)-amino-3-carboxypropyl]-L-histidyl-[translation elongation factor 2] + S-methyl-5'-thioadenosine + H(+) [RHEA:36783]
Member: diphthine methyl ester synthase (EC 2.1.1.314). Genes: PMG11_03999 (A0A0F7VGX9)
  2-[(3S)-amino-3-carboxypropyl]-L-histidyl-[translation elongation factor 2] + 4 S-adenosyl-L-methionine = diphthine methyl ester-[translation elongation factor 2] + 4 S-adenosyl-L-homocysteine + 3 H(+) [RHEA:42652]
Member. Genes: PMG11_10873 (A0A0F7U4N3)
  2 [3Fe-4S](0)-[protein] + 2 Fe(2+)-[Dph3] + NADH = 2 [4Fe-4S](1+)-[protein] + 2 [Dph3] + NAD(+) + H(+) [RHEA:71239]
  [3Fe-4S](1+)-[protein] + Fe(2+)-[Dph3] = [3Fe-4S](0)-[protein] + Fe(3+)-[Dph3] [RHEA:71235]
Other members. Genes: PMG11_01854 (A0A0F7TFM7), PMG11_01952 (A0A0F7TFY1)

Pathway: peptidyl-diphthamide biosynthesis (protein modification) in Penicillium brasilianum.
